EMBL GEMs Nitratireductor basaltis RR3 28: Cofactor and Prosthetic Group Biosynthesis
Organism: Nitratireductor basaltis RR3 28
122 reactions and 96 genes.
The model file names no subsystems; reactions are grouped by the subsystem or pathway that their identifiers have in BiGG, VMH, KEGG or MetaCyc, so a group may be only a fragment of its pathway.

1. 4-aminobenzoate synthase, EC 4.1.3.38
   4-amino-4-deoxychorismate → 4-Aminobenzoate + H+ + Pyruvate  (cytosol)
   Genes: WP_075997914.1

2. Dihydropteroate synthase, EC 2.5.1.15
   4-Aminobenzoate + 6-hydroxymethyl-dihydropterin pyrophosphate → Dihydropteroate + Diphosphate  (cytosol)
   Genes: WP_075997986.1

3. Dihydrofolate synthase, EC 6.3.2.17
   ATP + Dihydropteroate + L-Glutamate → ADP + 7,8-Dihydrofolate + H+ + Phosphate  (cytosol)
   Genes: WP_075997710.1

4. Dihydrofolate reductase, EC 1.5.1.3
   7,8-Dihydrofolate + H+ + NADPH ⇌ NADP+ + 5,6,7,8-Tetrahydrofolate  (cytosol)
   Genes: WP_075996816.1 or WP_075997922.1

5. L-aspartate oxidase
   L-Aspartate + Ubiquinone-8 → H+ + Iminoaspartate + Ubiquinol-8  (cytosol)
   Genes: WP_075995970.1

6. Quinolinate synthase, EC 2.5.1.72
   Dihydroxyacetone phosphate + Iminoaspartate → 2 H2O + Phosphate + Quinolinate  (cytosol)

7. Nicotinate-nucleotide diphosphorylase (carboxylating), EC 2.4.2.19
   2 H+ + 5-Phospho-alpha-D-ribose 1-diphosphate + Quinolinate → CO2 + Nicotinate D-ribonucleotide + Diphosphate  (cytosol)
   Genes: WP_075997898.1

8. L-aspartate oxidase
   L-Aspartate + Menaquinone 8 → H+ + Iminoaspartate + Menaquinol 8  (cytosol)
   Genes: WP_075995970.1

9. L-aspartate oxidase, EC 1.5.99
   L-Aspartate + Fumarate → H+ + Iminoaspartate + Succinate  (cytosol)
   Genes: WP_075995970.1

10. L-aspartate oxidase, EC 1.4.3.16
   L-Aspartate + O2 → H+ + Hydrogen peroxide + Iminoaspartate  (cytosol)
   Genes: WP_075995970.1

11. Biotin synthase, EC 2.8.1.6
   Dethiobiotin + 2 Sulfur ⇌ Biotin + Hydrogen sulfide  (cytosol)

12. Cyclic pyranopterin monophosphate synthase, EC 4.1.99.18
   GTP + H2O → Cyclic pyranopterin monophosphate + Diphosphate  (cytosol)
   Genes: WP_075996448.1 and WP_075996681.1

13. Molybdopterin synthase
   Cyclic pyranopterin monophosphate + Cu2+ + 2 MoaD Protein with thiocarboxylate → 5 H+ + 2 MoaD Protein with carboxylate + Molybdopterin  (cytosol)

14. Molybdopterin synthase sulfurylase
   ATP + H+ + MoaD Protein with carboxylate → MoaD Protein with bound AMP + Diphosphate  (cytosol)
   Genes: WP_075995192.1

15. MoaD sulfuration (nadh, assumed)
   IscS with bound sulfur + MoaD Protein with bound AMP + NADH → AMP + IscS sulfur acceptor protein + MoaD Protein with thiocarboxylate + NAD+  (cytosol)

16. ISC Cysteine desulfuration
   L-Cysteine + IscS sulfur acceptor protein → L-Alanine + IscS with bound sulfur  (cytosol)
   Genes: WP_075997979.1

17. Alanine transaminase
   L-Alanine + Pyridoxal 5'-phosphate → Pyridoxamine 5'-phosphate + Pyruvate  (cytosol)
   Genes: WP_075996082.1

18. Hypothetical enyme, EC 3.1.3.74
   H2O + Pyridoxamine 5'-phosphate → Phosphate + Pyridoxamine  (cytosol)

19. Pyridoxamine kinase, EC 2.7.1.35
   ATP + Pyridoxamine → ADP + H+ + Pyridoxamine 5'-phosphate  (cytosol)
   Genes: WP_075997586.1

20. Pyridoxamine 5'-phosphate oxidase, EC 1.4.3.5
   H2O + O2 + Pyridoxamine 5'-phosphate → Hydrogen peroxide + Ammonium + Pyridoxal 5'-phosphate  (cytosol)
   Genes: WP_075997860.1

21. D-alanine transaminase
   D-Alanine + Pyridoxal 5'-phosphate → Pyridoxamine 5'-phosphate + Pyruvate  (cytosol)
   Genes: WP_075996082.1

22. Molybdopterin adenylyltransferase, EC 2.7.7.75
   ATP + H+ + Molybdopterin → Adenylated molybdopterin + Diphosphate  (cytosol)
   Genes: WP_075997855.1

23. Bis-molybdenum cofactor synthase
   Molybdenum cofactor + Adenylated molybdopterin → AMP + Bis-molybdenum cofactor + Cu2+  (cytosol)
   Genes: WP_083649360.1 or WP_083649473.1 or WP_083649646.1

24. Bis-molybdopterin guanine dinucleotide synthase (single GDP)
   Bis-molybdenum cofactor + GTP + H+ → Bis-molybdopterin mono-guanine dinucleotide + Diphosphate  (cytosol)
   Genes: WP_075996683.1 or WP_075996684.1 or (WP_075996684.1 and WP_075996685.1)

25. Bis-molybdopterin guanine dinucleotide synthase
   Bis-molybdopterin mono-guanine dinucleotide + GTP + H+ → Bis-molybdopterin guanine dinucleotide + Diphosphate  (cytosol)
   Genes: WP_075996683.1 or WP_075996684.1 or (WP_075996684.1 and WP_075996685.1)

26. Molybdenum cofactor synthase
   2 H+ + Molybdate + Adenylated molybdopterin → AMP + Cu2+ + H2O + Molybdenum cofactor  (cytosol)
   Genes: WP_083649360.1 or WP_083649473.1 or WP_083649646.1

27. 3,4-Dihydroxy-2-butanone-4-phosphate synthase, EC 4.1.99.12
   D-Ribulose 5-phosphate → 3,4-dihydroxy-2-butanone 4-phosphate + Formate + H+  (cytosol)

28. Riboflavin synthase, EC 2.5.1.78
   4-(1-D-Ribitylamino)-5-aminouracil + 3,4-dihydroxy-2-butanone 4-phosphate → 6,7-Dimethyl-8-(1-D-ribityl)lumazine + 2 H2O + Phosphate  (cytosol)
   Genes: WP_075996086.1

29. Riboflavin synthase, EC 2.5.1.9
   2 6,7-Dimethyl-8-(1-D-ribityl)lumazine → 4-(1-D-Ribitylamino)-5-aminouracil + Riboflavin  (cytosol)
   Genes: WP_075996084.1 or WP_075996086.1

30. Riboflavin kinase, EC 2.7.1.26
   ATP + Riboflavin → ADP + FMN + H+  (cytosol)
   Genes: WP_075995686.1

31. FMN adenylyltransferase, EC 2.7.7.2
   ATP + FMN + H+ → FAD + Diphosphate  (cytosol)
   Genes: WP_075995686.1

32. 1,4-dihydroxy-2-napthoyl-CoA synthase
   H+ + O-Succinylbenzoyl-CoA → 1,4-dihydroxy-2-napthoyl-CoA + H2O  (cytosol)

33. 1,4-dihydroxy-2-napthoyl-CoA thioesterase
   1,4-dihydroxy-2-napthoyl-CoA + H2O → CoA + 1,4-Dihydroxy-2-naphthoate + H+  (cytosol)
   Genes: WP_083649674.1

34. 1,4-dihydroxy-2-naphthoate octaprenyltransferase, EC 2.5.1.74
   1,4-Dihydroxy-2-naphthoate + H+ + All-trans-Octaprenyl diphosphate → 2-Demethylmenaquinol 8 + CO2 + Diphosphate  (cytosol)

35. S-adenosylmethione:2-demthylmenaquinole methyltransferase (menaquinone 8), EC 2.1.1.163
   2-Demethylmenaquinol 8 + S-Adenosyl-L-methionine → S-Adenosyl-L-homocysteine + H+ + Menaquinol 8  (cytosol)
   Genes: WP_075996867.1 or WP_075997786.1

36. 1-Deoxy-D-xylulose kinase, EC 2.7.1
   ATP + 1-deoxy-D-xylulose → ADP + 1-deoxy-D-xylulose 5-phosphate + H+  (cytosol)
   Genes: WP_083649358.1

37. 1-deoxy-D-xylulose reductoisomerase, EC 1.1.1.267
   1-deoxy-D-xylulose 5-phosphate + H+ + NADPH → 2-C-methyl-D-erythritol 4-phosphate + NADP+  (cytosol)

38. 2-C-methyl-D-erythritol 4-phosphate cytidylyltransferase, EC 2.7.7.60
   2-C-methyl-D-erythritol 4-phosphate + CTP + H+ → 4-(cytidine 5'-diphospho)-2-C-methyl-D-erythritol + Diphosphate  (cytosol)

39. 4-(cytidine 5'-diphospho)-2-C-methyl-D-erythritol kinase, EC 2.7.1.148
   4-(cytidine 5'-diphospho)-2-C-methyl-D-erythritol + ATP → 2-phospho-4-(cytidine 5'-diphospho)-2-C-methyl-D-erythritol + ADP + H+  (cytosol)
   Genes: WP_075995729.1

40. 2-C-methyl-D-erythritol 2,4-cyclodiphosphate synthase, EC 4.6.1.12
   2-phospho-4-(cytidine 5'-diphospho)-2-C-methyl-D-erythritol → 2-C-methyl-D-erythritol 2,4-cyclodiphosphate + CMP  (cytosol)
   Genes: WP_083649643.1

41. 2C-methyl-D-erythritol 2,4 cyclodiphosphate dehydratase
   2-C-methyl-D-erythritol 2,4-cyclodiphosphate + NADH → 1-hydroxy-2-methyl-2-(E)-butenyl 4-diphosphate + H2O + NAD+  (cytosol)
   Genes: WP_075997602.1

42. 1-hydroxy-2-methyl-2-(E)-butenyl 4-diphosphate reductase (dmpp), EC 1.17.1.2
   H+ + 1-hydroxy-2-methyl-2-(E)-butenyl 4-diphosphate + NADH → Dimethylallyl diphosphate + H2O + NAD+  (cytosol)
   Genes: WP_075995776.1 or WP_075998244.1

43. Dimethylallyltranstransferase, EC 2.5.1.1
   Dimethylallyl diphosphate + Isopentenyl diphosphate → Geranyl diphosphate + Diphosphate  (cytosol)
   Genes: WP_075995731.1 or WP_075997607.1

44. Geranyltranstransferase, EC 2.5.1.10
   Geranyl diphosphate + Isopentenyl diphosphate → Farnesyl diphosphate + Diphosphate  (cytosol)
   Genes: WP_075995731.1 or WP_075997607.1

45. Heme O synthase, EC 2.5.1.-
   Farnesyl diphosphate + H2O + Protoheme → Heme O + Diphosphate  (cytosol)
   Genes: WP_075995772.1

46. Octaprenyl pyrophosphate synthase, EC 2.5.1.90
   Farnesyl diphosphate + 5 Isopentenyl diphosphate → All-trans-Octaprenyl diphosphate + 5 Diphosphate  (cytosol)
   Genes: WP_075995731.1

47. Hydroxybenzoate octaprenyltransferase, EC 2.5.1.39
   4-Hydroxybenzoate + All-trans-Octaprenyl diphosphate → 3-Octaprenyl-4-hydroxybenzoate + Diphosphate  (cytosol)
   Genes: WP_083649346.1

48. Octaprenyl-hydroxybenzoate decarboxylase, EC 4.1.1.98
   3-Octaprenyl-4-hydroxybenzoate + H+ → 2-Octaprenylphenol + CO2  (cytosol)

49. 2-Octaprenylphenol hydroxylase
   2-Octaprenylphenol + 0.5 O2 → 2-Octaprenyl-6-hydroxyphenol  (cytosol)
   Genes: WP_075997787.1

50. Undecaprenyl diphosphate synthase, EC 2.5.1, 2.5.1.31, 2.5.1.
   Farnesyl diphosphate + 8 Isopentenyl diphosphate → 8 Diphosphate + Undecaprenyl diphosphate  (cytosol)
   Genes: WP_075996398.1

51. 1-hydroxy-2-methyl-2-(E)-butenyl 4-diphosphate reductase (ipdp), EC 1.17.1.2
   H+ + 1-hydroxy-2-methyl-2-(E)-butenyl 4-diphosphate + NADH → H2O + Isopentenyl diphosphate + NAD+  (cytosol)
   Genes: WP_075995776.1 or WP_075998244.1

52. FAD reductase, EC 1.5.1.45
   FAD + H+ + NADH → FADH2 + NAD+  (cytosol)
   Genes: WP_075995868.1

53. GDP diphosphokinase, EC 2.7.6.5
   ATP + GDP → AMP + H+ + Guanosine 3',5'-bis(diphosphate)  (cytosol)
   Genes: WP_075995958.1

54. Guanosine-3',5'-bis(diphosphate) 3'-diphosphatase, EC 3.1.7.2
   H2O + Guanosine 3',5'-bis(diphosphate) → GDP + Diphosphate  (cytosol)

55. Gamma-glutamylcysteine synthetase, EC 6.3.2.2
   ATP + L-Cysteine + L-Glutamate → ADP + Gamma-L-Glutamyl-L-cysteine + H+ + Phosphate  (cytosol)

56. Glutathione synthetase, EC 6.3.2.3
   ATP + Gamma-L-Glutamyl-L-cysteine + Glycine → ADP + Reduced glutathione + H+ + Phosphate  (cytosol)
   Genes: WP_075995361.1

57. Formaldehyde glutathione ligase (spontaneous), EC 4.4.1.22
   Formaldehyde + Reduced glutathione ⇌ Hydroxymethylglutathione  (cytosol)
   Genes: none (spontaneous)

58. Formaldehyde dehydrogenase, EC 1.1.1, 1.1.1.284
   Hydroxymethylglutathione + NAD+ ⇌ S-Formylglutathione + H+ + NADH  (cytosol)
   Genes: WP_075997137.1

59. S-Formylglutathione hydralase, EC 3.1.2.12
   S-Formylglutathione + H2O → Formate + Reduced glutathione + H+  (cytosol)

60. Glutathione oxidoreductase, EC 1.8.1.7
   Oxidized glutathione + H+ + NADPH ⇌ 2 Reduced glutathione + NADP+  (cytosol)
   Genes: WP_075996672.1

61. Glutathione hydralase (periplasmic), EC 3.4.19, 3.4.19.13
   Reduced glutathione + H2O → Cys-Gly + L-Glutamate  (periplasm)

62. GTP cyclohydrolase I, EC 3.5.4.16
   GTP + H2O → 2-Amino-4-hydroxy-6-(erythro-1,2,3-trihydroxypropyl)dihydropteridine triphosphate + Formate + H+  (cytosol)
   Genes: WP_075996434.1

63. Dihydroneopterin triphosphate pyrophosphatase, EC 3.6.1.67
   2-Amino-4-hydroxy-6-(erythro-1,2,3-trihydroxypropyl)dihydropteridine triphosphate + H2O → Dihydroneopterin monophosphate + H+ + Diphosphate  (cytosol)
   Genes: WP_075995626.1 or WP_075997467.1 or WP_083649514.1 or WP_083649665.1

64. Dihydroneopterin monophosphate dephosphorylase, EC 3.6.1.-
   Dihydroneopterin monophosphate + H2O → Dihydroneopterin + Phosphate  (cytosol)
   Genes: WP_075995626.1 or WP_083649514.1 or WP_083649665.1

65. Dihydroneopterin aldolase reversible, EC 4.1.2.25
   Dihydroneopterin ⇌ 6-hydroxymethyl dihydropterin + Glycolaldehyde  (cytosol)
   Genes: WP_075996295.1 or WP_075997534.1

66. 6-hydroxymethyl-dihydropterin pyrophosphokinase, EC 2.7.6.3
   6-hydroxymethyl dihydropterin + ATP → 6-hydroxymethyl-dihydropterin pyrophosphate + AMP + H+  (cytosol)
   Genes: WP_075996296.1

67. GTP cyclohydrolase II (25drapp), EC 3.5.4.25
   GTP + 3 H2O → 2,5-Diamino-6-(ribosylamino)-4-(3H)-pyrimidinone 5'-phosphate + Formate + 2 H+ + Diphosphate  (cytosol)

68. Diaminohydroxyphosphoribosylaminopryrimidine deaminase (25drapp), EC 3.5.4.26
   2,5-Diamino-6-(ribosylamino)-4-(3H)-pyrimidinone 5'-phosphate + H+ + H2O → 5-Amino-6-(5'-phosphoribosylamino)uracil + Ammonium  (cytosol)
   Genes: WP_075997937.1

69. 5-amino-6-(5-phosphoribosylamino)uracil reductase, EC 1.1.1.193
   5-Amino-6-(5'-phosphoribosylamino)uracil + H+ + NADPH → 5-Amino-6-(5'-phosphoribitylamino)uracil + NADP+  (cytosol)
   Genes: WP_075997937.1

70. Pyrimidine phosphatase, EC 3.1.3.-
   5-Amino-6-(5'-phosphoribitylamino)uracil + H2O → 4-(1-D-Ribitylamino)-5-aminouracil + Phosphate  (cytosol)

71. GTP diphosphokinase, EC 2.7.6.5
   ATP + GTP → AMP + Guanosine 3'-diphosphate 5'-triphosphate + H+  (cytosol)
   Genes: WP_075995958.1

72. Guanosine 3'-diphosphate 5'-triphosphate 3'-diphosphatase, EC 3.1.7.2
   Guanosine 3'-diphosphate 5'-triphosphate + H2O → GTP + Diphosphate  (cytosol)

73. Hydroxyethylthiazole kinase, EC 2.7.1.50
   4-Methyl-5-(2-hydroxyethyl)-thiazole + ATP → 4-Methyl-5-(2-phosphoethyl)-thiazole + ADP + H+  (cytosol)
   Genes: WP_075995868.1

74. Thiamine-phosphate diphosphorylase, EC 2.5.1.3
   2-Methyl-4-amino-5-hydroxymethylpyrimidine diphosphate + 4-Methyl-5-(2-phosphoethyl)-thiazole + H+ → Diphosphate + Thiamin monophosphate  (cytosol)
   Genes: WP_075995869.1

75. Thiamine-phosphate kinase, EC 2.7.4.16
   ATP + Thiamin monophosphate → ADP + Thiamine diphosphate  (cytosol)
   Genes: WP_075996088.1

76. Hydroxymethylpyrimidine kinase (ATP), EC 2.7.1.49
   4-Amino-5-hydroxymethyl-2-methylpyrimidine + ATP → 4-Amino-2-methyl-5-phosphomethylpyrimidine + ADP + H+  (cytosol)
   Genes: WP_075995870.1

77. Phosphomethylpyrimidine kinase, EC 2.7.4.7
   4-Amino-2-methyl-5-phosphomethylpyrimidine + ATP → 2-Methyl-4-amino-5-hydroxymethylpyrimidine diphosphate + ADP  (cytosol)
   Genes: WP_075995870.1

78. Lipoyl(octanoyl) transferase
   H+ + Octanoyl-ACP (n-C8:0ACP) → Acyl carrier protein + Octanoate (protein bound)  (cytosol)
   Genes: WP_083649407.1

79. Lipoate synthase
   [4Fe-4S] iron-sulfur cluster + 2 S-Adenosyl-L-methionine + H+ + NAD+ + Octanoate (protein bound) → [2Fe-2S] iron-sulfur cluster + 2 5'-Deoxyadenosine + 2 Fe2+ + Lipoate (protein bound) + 2 L-Methionine + NADH  (cytosol)
   Genes: WP_075996351.1

80. Biotin synthase
   [2Fe-2S] iron-sulfur cluster + S-Adenosyl-L-methionine + Dethiobiotin → [2Fe-1S] desulfurated iron-sulfur cluster + Biotin + 5'-Deoxyadenosine + H+ + L-Methionine  (cytosol)

81. SUF [2Fe-2S] regeneration
   [2Fe-1S] desulfurated iron-sulfur cluster + ATP + H2O + SufBCD scaffold complex + SufSE with bound sulfur → ADP + 5 H+ + Phosphate + SufBCD with bound [2Fe-2S] cluster + SufSE sulfur acceptor complex  (cytosol)
   Genes: WP_075995827.1 and WP_075996260.1 and WP_075996262.1 and WP_075996263.1 and WP_075997980.1

82. SUF [2Fe-2S] Synthesis II
   ATP + FADH2 + 2 Fe2+ + H2O + SufBCD with bound [2Fe-2S] cluster + 2 SufSE with bound sulfur → ADP + FAD + 7 H+ + Phosphate + SufBCD with two bound [2Fe-2S] clusters + 2 SufSE sulfur acceptor complex  (cytosol)

83. SUF [4Fe-4S] Reduction
   FADH2 + 2 H+ + SufBCD with two bound [2Fe-2S] clusters → FAD + SufBCD with bound [4Fe-4S] cluster  (cytosol)
   Genes: WP_075996260.1 and WP_075996262.1 and WP_075997980.1

84. SUF [4Fe-4S] Transfer
   4 H+ + SufBCD with bound [4Fe-4S] cluster → [4Fe-4S] iron-sulfur cluster + SufBCD scaffold complex  (cytosol)
   Genes: WP_075996260.1 and WP_075996262.1 and WP_075997980.1 and WP_075997991.1

85. SUF Cysteine desulfuration
   L-Cysteine + SufSE sulfur acceptor complex → L-Alanine + SufSE with bound sulfur  (cytosol)
   Genes: WP_075995827.1 and WP_075996263.1

86. SUF [2Fe-2S] Transfer
   4 H+ + SufBCD with bound [2Fe-2S] cluster → [2Fe-2S] iron-sulfur cluster + SufBCD scaffold complex  (cytosol)
   Genes: WP_075996260.1 and WP_075996262.1 and WP_075997980.1 and WP_075997991.1

87. 5'-deoxyadenosine nuclosidase
   5'-Deoxyadenosine + H2O → 5'-deoxyribose + Adenine  (cytosol)

88. Ferrochelatase, EC 4.99.1.1
   Fe2+ + Protoporphyrin → 2 H+ + Protoheme  (cytosol)
   Genes: WP_075997387.1

89. Sirohydrochlorin ferrochelatase, EC 4.99.1.4
   Fe2+ + Sirohydrochlorin → 3 H+ + Siroheme  (cytosol)
   Genes: WP_075995888.1 or WP_075997170.1

90. 3-methyl-2-oxobutanoate hydroxymethyltransferase, EC 2.1.2.11
   3-Methyl-2-oxobutanoate + H2O + 5,10-Methylenetetrahydrofolate → 2-Dehydropantoate + 5,6,7,8-Tetrahydrofolate  (cytosol)

91. 2-dehydropantoate 2-reductase, EC 1.1.1.169
   2-Dehydropantoate + H+ + NADPH → NADP+ + (R)-Pantoate  (cytosol)
   Genes: WP_075995324.1 or WP_075996787.1

92. Pantothenate synthase, EC 6.3.2.1
   Beta-Alanine + ATP + (R)-Pantoate → AMP + H+ + (R)-Pantothenate + Diphosphate  (cytosol)
   Genes: WP_075997739.1

93. Pantothenate kinase, EC 2.7.1.33
   ATP + (R)-Pantothenate → D-4'-Phosphopantothenate + ADP + H+  (cytosol)
   Genes: WP_083649581.1

94. Phosphopantothenate-cysteine ligase, EC 6.3.2.5
   D-4'-Phosphopantothenate + CTP + L-Cysteine → N-((R)-4-Phosphopantothenoyl)-L-cysteine + CMP + H+ + Diphosphate  (cytosol)
   Genes: WP_075997788.1

95. Phosphopantothenoylcysteine decarboxylase, EC 4.1.1.36
   N-((R)-4-Phosphopantothenoyl)-L-cysteine + H+ → CO2 + Pantetheine 4'-phosphate  (cytosol)
   Genes: WP_075997788.1

96. Pantetheine-phosphate adenylyltransferase, EC 2.7.7.3
   ATP + H+ + Pantetheine 4'-phosphate → Dephospho-CoA + Diphosphate  (cytosol)
   Genes: WP_075996463.1

97. Dephospho-CoA kinase, EC 2.7.1.24
   ATP + Dephospho-CoA → ADP + CoA + H+  (cytosol)
   Genes: WP_075997667.1

98. NAD diphosphatase, EC 3.6.1.9
   H2O + NAD+ → AMP + 2 H+ + NMN  (cytosol)
   Genes: WP_075996833.1 or WP_083649303.1

99. Nicotinamide-nucleotide adenylyltransferase, EC 2.7.7.18
   ATP + H+ + NMN → NAD+ + Diphosphate  (cytosol)
   Genes: WP_075997839.1

100. NAD kinase, EC 2.7.1.23
   ATP + NAD+ → ADP + H+ + NADP+  (cytosol)
   Genes: WP_075996133.1

101. NAD synthase (nh3), EC 6.3.1.5
   ATP + Deamino-NAD+ + Ammonium → AMP + H+ + NAD+ + Diphosphate  (cytosol)
   Genes: WP_075996278.1

102. Nicotinamidase, EC 3.5.1.19
   H2O + Nicotinamide → Nicotinate + Ammonium  (cytosol)
   Genes: WP_075995465.1

103. Pyridoxal kinase, EC 2.7.1.35
   ATP + Pyridoxal → ADP + H+ + Pyridoxal 5'-phosphate  (cytosol)
   Genes: WP_075997586.1

104. Pyridoxine kinase, EC 2.7.1.35
   ATP + Pyridoxine → ADP + H+ + Pyridoxine 5'-phosphate  (cytosol)
   Genes: WP_075997586.1

105. Pyridoxine 5'-phosphate oxidase, EC 1.4.3.5
   O2 + Pyridoxine 5'-phosphate → Hydrogen peroxide + Pyridoxal 5'-phosphate  (cytosol)
   Genes: WP_075997860.1

106. Ribosylnicotinamide kinase, EC 2.7.1.22
   ATP + N Ribosylnicotinamide C11H15N2O5 → ADP + H+ + NMN  (cytosol)
   Genes: WP_075996140.1

107. Thiamine kinase, EC 2.7.1.89
   ATP + Thiamin → ADP + H+ + Thiamin monophosphate  (cytosol)
   Genes: WP_083649668.1

108. 4-Hydroxy-L-threonine kinase, EC 2.7.1
   4-Hydroxy-L-threonine + ATP → ADP + H+ + O-Phospho-4-hydroxy-L-threonine  (cytosol)

109. 4-Hydroxy-L-threonine synthase, EC 4.2.3.1
   H2O + O-Phospho-4-hydroxy-L-threonine → 4-Hydroxy-L-threonine + Phosphate  (cytosol)
   Genes: WP_075995784.1

110. Coproporphyrinogen oxidase (O2 required), EC 1.3.3.3
   Coproporphyrinogen III + 2 H+ + O2 → 2 CO2 + 2 H2O + Protoporphyrinogen IX  (cytosol)
   Genes: WP_075997035.1

111. Protoporphyrinogen oxidase (aerobic), EC 1.3.3.4
   1.5 O2 + Protoporphyrinogen IX → 3 H2O + Protoporphyrin  (cytosol)
   Genes: WP_075997457.1 or WP_075997663.1 or WP_083649403.1

112. Protoporphyrinogen oxidase (anaerobic), EC 1.3.3.4
   3 Fumarate + Protoporphyrinogen IX → Protoporphyrin + 3 Succinate  (cytosol)
   Genes: WP_083649403.1

113. Oxygen Independent coproporphyrinogen-III oxidase, EC 1.3.99.22
   2 S-Adenosyl-L-methionine + Coproporphyrinogen III → 2 CO2 + 2 5'-Deoxyadenosine + 2 L-Methionine + Protoporphyrinogen IX  (cytosol)
   Genes: WP_075995356.1 or WP_075997099.1

114. Glutamate-1-semialdehyde aminotransferase, EC 5.4.3.8
   L-Glutamate 1-semialdehyde ⇌ 5-Amino-4-oxopentanoate  (cytosol)
   Genes: WP_075995922.1

115. Porphobilinogen synthase, EC 4.2.1.24
   2 5-Amino-4-oxopentanoate → H+ + 2 H2O + Porphobilinogen  (cytosol)
   Genes: WP_083649383.1

116. Hydroxymethylbilane synthase, EC 4.3.1.8
   H2O + 4 Porphobilinogen → Hydroxymethylbilane + 4 Ammonium  (cytosol)
   Genes: WP_075997632.1

117. Uroporphyrinogen-III synthase, EC 4.2.1.75
   Hydroxymethylbilane → H2O + Uroporphyrinogen III  (cytosol)
   Genes: WP_075997170.1

118. Uroporphyrinogen methyltransferase, EC 2.1.1.107
   2 S-Adenosyl-L-methionine + Uroporphyrinogen III → 2 S-Adenosyl-L-homocysteine + Dihydrosirohydrochlorin + H+  (cytosol)
   Genes: WP_075995888.1 or WP_075997170.1

119. Sirohydrochlorin dehydrogenase (NAD), EC 1.3.1.76
   Dihydrosirohydrochlorin + NAD+ → H+ + NADH + Sirohydrochlorin  (cytosol)
   Genes: WP_075995888.1 or WP_075997170.1

120. Uroporphyrinogen decarboxylase (uroporphyrinogen III), EC 4.1.1.37
   4 H+ + Uroporphyrinogen III → 4 CO2 + Coproporphyrinogen III  (cytosol)
   Genes: WP_075997664.1

121. Glutamyl-tRNA reductase, EC 1.2.1.70
   L-Glutamyl-tRNA(Glu) + H+ + NADPH → L-Glutamate 1-semialdehyde + NADP+ + TRNA (Glu)  (cytosol)

122. Glutamyl-tRNA synthetase, EC 6.1.1.24
   ATP + L-Glutamate + TRNA (Glu) → AMP + L-Glutamyl-tRNA(Glu) + Diphosphate  (cytosol)
   Genes: WP_075996276.1 or WP_075996388.1 or WP_075997314.1

Genes: WP_075995784.1, WP_075997914.1, WP_075996082.1, WP_075996867.1, WP_075997786.1, WP_075997937.1, WP_075995970.1, WP_083649360.1, WP_083649473.1, WP_083649646.1, WP_075996683.1, WP_075996684.1, WP_075996685.1, WP_075995729.1, WP_075996448.1, WP_075996681.1, WP_075997035.1, WP_075995356.1, WP_075997099.1, WP_075996816.1, WP_075997922.1, WP_075997710.1, WP_083649674.1, WP_075996295.1, WP_075997534.1, WP_075997986.1, WP_075995731.1, WP_075997607.1, WP_075995776.1, WP_075998244.1, WP_075995626.1, WP_083649514.1, WP_083649665.1, WP_075997467.1, WP_075997667.1, WP_075995324.1, WP_075996787.1, WP_083649358.1, WP_075995868.1, WP_075997137.1, WP_075997387.1, WP_075995686.1, WP_075995922.1, WP_075995958.1, WP_075996276.1, WP_075996388.1, WP_075997314.1, WP_075996672.1, WP_075995361.1, WP_075996434.1, WP_083649346.1, WP_075995772.1, WP_075997632.1, WP_075995870.1, WP_075996296.1, WP_075997979.1, WP_083649407.1, WP_075996351.1, WP_075997602.1, WP_083649643.1, WP_075997855.1, WP_075995192.1, WP_075996833.1, WP_083649303.1, WP_075996133.1, WP_075996278.1, WP_075997839.1, WP_075995465.1, WP_075997898.1, WP_075997787.1, WP_075997739.1, WP_075997860.1, WP_083649581.1, WP_083649383.1, WP_075997788.1, WP_075997457.1, WP_075997663.1, WP_083649403.1, WP_075996463.1, WP_075997586.1, WP_075996086.1, WP_075996084.1, WP_075996140.1, WP_075995827.1, WP_075996260.1, WP_075996262.1, WP_075996263.1, WP_075997980.1, WP_075997991.1, WP_075995888.1, WP_075997170.1, WP_083649668.1, WP_075996088.1, WP_075995869.1, WP_075996398.1, WP_075997664.1